GMP biosynthesis in Kribbella pittospori

Class: Purine metabolism. Proteins placed by automatic annotation (unreviewed entries).

Sub-pathway: GMP from XMP (L-Gln route)
Step 1 of 1: GMP synthase (glutamine-hydrolyzing) (EC 6.3.5.2). Genes: guaA (E0H73_25385, A0A4R0KJK3)
  XMP + L-glutamine + ATP + H2O = GMP + L-glutamate + AMP + diphosphate + 2 H(+) [RHEA:11680]
